# Protein translocation > peroxisome > PEX19 insertion system

Organism: Ananas comosus
Source: MapMan bin assignment (PLAZA 5.0)

Protein translocation > peroxisome > PEX19 insertion system > chaperone component PEX19 (1):
- Aco011721

Protein translocation > peroxisome > PEX19 insertion system > membrane anchor component PEX3 (1):
Aco027738

Protein translocation > peroxisome > PEX19 insertion system > PEX3-recruiting component PEX16 (1):
Aco017592

Identifier: 23.4.2
Parent bin: Protein translocation > peroxisome
Child terms with annotated genes: Protein translocation > peroxisome > PEX19 insertion system > chaperone component PEX19 (1); Protein translocation > peroxisome > PEX19 insertion system > membrane anchor component PEX3 (1); Protein translocation > peroxisome > PEX19 insertion system > PEX3-recruiting component PEX16 (1)
